# Chloroalkane and chloroalkene degradation - Corynebacterium variabile
KEGG pathway cva00625
Organism: Corynebacterium variabile (Prokaryotes > Bacteria > Actinomycetota > Corynebacterium)
The steps and any description are KEGG's general ones. This genome's genes are matched to them by orthology.
Class: Metabolism > Xenobiotics biodegradation and metabolism

Reactions:
  Chloroacetaldehyde => Chloroacetic acid. Chloroacetaldehyde + NAD+ + H2O <=> Chloroacetic acid + NADH + H+ (R05286, EC 1.2.1.3). Catalysed by aldehyde dehydrogenase (NAD+): CVAR_0341.
  trans-3-Chloro-2-propene-1-ol => trans-3-Chloroallyl aldehyde. trans-3-Chloro-2-propene-1-ol + NAD+ <=> trans-3-Chloroallyl aldehyde + NADH + H+ (R05233, EC 1.1.1.1). Catalysed by alcohol dehydrogenase, propanol-preferring: adhA1 (CVAR_0155), adhA2 (CVAR_0791).
  trans-3-Chloroallyl aldehyde => trans-3-Chloroacrylic acid. trans-3-Chloroallyl aldehyde + H2O <=> trans-3-Chloroacrylic acid + 2 H+ (R05237, EC 1.2.1.3). Catalysed by aldehyde dehydrogenase (NAD+): CVAR_0341.
  cis-3-Chloro-2-propene-1-ol => cis-3-Chloroallyl aldehyde. cis-3-Chloro-2-propene-1-ol + NAD+ <=> cis-3-Chloroallyl aldehyde + NADH + H+ (R05234, EC 1.1.1.1). Catalysed by alcohol dehydrogenase, propanol-preferring: adhA1, adhA2.
  cis-3-Chloroallyl aldehyde => cis-3-Chloroacrylic acid. cis-3-Chloroallyl aldehyde + H2O <=> cis-3-Chloroacrylic acid + 2 H+ (R05238, EC 1.2.1.3). Catalysed by aldehyde dehydrogenase (NAD+): CVAR_0341.
